Organism: Desulforapulum autotrophicum HRM2. Proteins placed by automatic annotation (unreviewed entries).

Sub-pathway: 2-oxobutanoate from pyruvate
Step 1 of 3: (R)-citramalate synthase (EC 2.3.3.21). Genes: leuA3 (HRM2_20970, C0QDD1)
  pyruvate + acetyl-CoA + H2O = (3R)-citramalate + CoA + H(+) [RHEA:19045]

Sub-pathway: L-isoleucine from 2-oxobutanoate
Step 1 of 4: acetolactate synthase (EC 2.2.1.6). Genes: ilvH (HRM2_20980, C0QDD2), ilvG (HRM2_20990, C0QDD3)
  2 pyruvate + H(+) = (2S)-2-acetolactate + CO2 [RHEA:25249]
Step 3 of 4: dihydroxy-acid dehydratase (EC 4.2.1.9). Genes: ilvD (HRM2_01190, C0QEC5)
  (2R)-2,3-dihydroxy-3-methylbutanoate = 3-methyl-2-oxobutanoate + H2O [RHEA:24809]
  (2R,3R)-2,3-dihydroxy-3-methylpentanoate = (S)-3-methyl-2-oxopentanoate + H2O [RHEA:27694]
Step 3 of 4: dihydroxy-acid dehydratase (EC 4.2.1.9). Genes: ilvD (HRM2_21000, C0QDD4)
  (2R,3R)-2,3-dihydroxy-3-methylpentanoate = (S)-3-methyl-2-oxopentanoate + H2O [RHEA:27694]
  (2R)-2,3-dihydroxy-3-methylbutanoate = 3-methyl-2-oxobutanoate + H2O [RHEA:24809]
Step 4 of 4: branched-chain-amino-acid transaminase (EC 2.6.1.42). Genes: HRM2_10750 (C0QLA1)
  L-isoleucine + 2-oxoglutarate = (S)-3-methyl-2-oxopentanoate + L-glutamate [RHEA:24801]
  L-leucine + 2-oxoglutarate = 4-methyl-2-oxopentanoate + L-glutamate [RHEA:18321]
  L-valine + 2-oxoglutarate = 3-methyl-2-oxobutanoate + L-glutamate [RHEA:24813]

Not placed at a step:
Other members. Genes: ilvC (HRM2_21070, C0QDE1)

Pathway: L-isoleucine biosynthesis (amino-acid biosynthesis) in Desulforapulum autotrophicum HRM2.
